7-cyano-7-deazaguanine biosynthesis in Lipingzhangella halophila

Class: Purine metabolism. Proteins placed by automatic annotation (unreviewed entries).

Member: 6-carboxytetrahydropterin synthase (EC 4.1.2.50). Genes: F4561_005474 (A0A7W7RME3)
  7,8-dihydroneopterin 3'-triphosphate + H2O = 6-carboxy-5,6,7,8-tetrahydropterin + triphosphate + acetaldehyde + 2 H(+) [RHEA:27966]
